Phaseic acid biosynthesis

Organism: Cajanus cajan
Source: Plant Reactome R-CCA-1119609; GO: phaseic acid biosynthetic process (GO:0010379)

Inferred computationally, by protein orthology, from the curated rice pathway; names of forms and residue numbers follow that pathway's proteins.

Parent pathway: Secondary metabolism

Steps:

Step 1. (+)-abscisic acid 8'-hydroxylase
Reaction: ABA + NADPH + H+ + O2 => 8'-hydroxyabscisate + NADP+ + H2O
Location: cytosol
Catalyst: Homologues of cytochrome P450 (LOC_OS02G47470.1), (+)-abscisic acid 8'-hydroxylase activity (EC 1.14.14.137)
Where:
  ABA = (+)-abscisate
  Homologues of cytochrome P450 (LOC_OS02G47470.1) = any of C.cajan_00576, C.cajan_47902

Participating genes (2): C.cajan_00576, C.cajan_47902